MapMan bin: Chromatin organisation > nucleosome remodeling > SWI/SNF chromatin remodeling complexes > core modules
Species: Ceratophyllum demersum
Database: MapMan bin assignment (PLAZA 5.0)
Identifier: 12.4.1.1
Parent bin: Chromatin organisation > nucleosome remodeling > SWI/SNF chromatin remodeling complexes
Child terms with annotated genes: Chromatin organisation > nucleosome remodeling > SWI/SNF chromatin remodeling complexes > core modules > ATPase component SYD/BRM/MINU (4); Chromatin organisation > nucleosome remodeling > SWI/SNF chromatin remodeling complexes > core modules > component SWI3 (8); Chromatin organisation > nucleosome remodeling > SWI/SNF chromatin remodeling complexes > core modules > component SWP73 (2); Chromatin organisation > nucleosome remodeling > SWI/SNF chromatin remodeling complexes > core modules > component ARP7 (1); Chromatin organisation > nucleosome remodeling > SWI/SNF chromatin remodeling complexes > core modules > component BSH (1)

Chromatin organisation > nucleosome remodeling > SWI/SNF chromatin remodeling complexes > core modules > ATPase component SYD/BRM/MINU (4):
CDE04G0057, CDE02G2573, CDE05G2634, CDE06G1551

Chromatin organisation > nucleosome remodeling > SWI/SNF chromatin remodeling complexes > core modules > component SWI3 (8):
- CDE02G4665
- CDE04G1217
- CDE05G0552
- CDE05G3146
- CDE06G0841
- CDE06G0945
- CDE06G1933
- CDE08G0267

Chromatin organisation > nucleosome remodeling > SWI/SNF chromatin remodeling complexes > core modules > component SWP73 (2):
CDE10G0300, CDE10G1249

Chromatin organisation > nucleosome remodeling > SWI/SNF chromatin remodeling complexes > core modules > component ARP7 (1):
- CDE02G1531

Chromatin organisation > nucleosome remodeling > SWI/SNF chromatin remodeling complexes > core modules > component BSH (1):
CDE12G0513
